Organism: Equus caballus

Ligands in cell-cell communication lists:
IL22: listed by ConnectomeDB2025; inferred from the human pair; PMID 11481447

Receptor: IL22RA2